Pathway: Ascorbate and aldarate metabolism - Fuerstiella marisgermanici
KEGG pathway fmr00053
Organism: Fuerstiella marisgermanici (Prokaryotes > Bacteria > Planctomycetota > Fuerstiella)
Derived from the reference map by orthology, which does not show that the pathway is active here.
Class: Metabolism > Carbohydrate metabolism

[UDP-GlcA/GalA biosynthesis, UDP-Glc => UDP-GlcA => UDP-GalA (module M00999, complete in this genome)]
(1) UDP-glucose => UDP-glucuronate. UDP-glucose + H2O + 2 NAD+ <=> UDP-glucuronate + 2 NADH + 2 H+ (R00286, EC 1.1.1.22). Catalysed by UDPglucose 6-dehydrogenase: tuaD (Fuma_04754).
(2) UDP-glucuronate <=> UDP-D-galacturonate (R01385, EC 5.1.3.6). Catalysed by UDP-glucuronate 4-epimerase: rffG_1 (Fuma_03179).

[Further reactions]
* L-Gulonate <=> L-Gulono-1,4-lactone. L-Gulono-1,4-lactone + H2O <=> L-Gulonate (R02933, EC 3.1.1.17). Catalysed by gluconolactonase: gnl_4 (Fuma_06428), gnl_1 (Fuma_00039), gnl_3 (Fuma_05445).
* L-Xylulose 5-phosphate => L-Ribulose 5-phosphate. L-Ribulose 5-phosphate <=> L-Xylulose 5-phosphate (R03244, EC 5.1.3.22). Catalysed by L-ribulose-5-phosphate 3-epimerase: ulaE (Fuma_01103), Fuma_02725, Fuma_00747.
* myo-Inositol => D-Glucuronate. myo-Inositol + Oxygen <=> D-Glucuronate + H2O (R01184, EC 1.13.99.1). Catalysed by inositol oxygenase: Fuma_04872.
* D-Glucuronolactone <=> D-Glucarate. D-Glucuronolactone + NAD+ + 2 H2O <=> D-Glucarate + NADH + H+ (R02957, EC 1.2.1.3). Catalysed by aldehyde dehydrogenase (NAD+): betB_2 (Fuma_04383).
* 2,5-Dioxopentanoate <=> 2-Oxoglutarate. 2,5-Dioxopentanoate + NADP+ + H2O <=> 2-Oxoglutarate + NADPH + H+ (R00264, EC 1.2.1.26, 1.2.1.3). Catalysed by aldehyde dehydrogenase (NAD+): betB_2; 2,5-dioxopentanoate dehydrogenase: aldH (Fuma_03966).
* 5-Dehydro-4-deoxy-D-glucarate <=> 2-Hydroxy-3-oxopropanoate + Pyruvate. 5-Dehydro-4-deoxy-D-glucarate <=> Pyruvate + 2-Hydroxy-3-oxopropanoate (R02754, EC 4.1.2.20). Catalysed by 2-dehydro-3-deoxyglucarate aldolase: rhmA_1 (Fuma_03252).
* 2-Hydroxy-3-oxopropanoate + Pyruvate <=> 2-Dehydro-3-deoxy-D-glucarate (R03277, EC 4.1.2.20). Catalysed by 2-dehydro-3-deoxyglucarate aldolase: rhmA_1.
* 2-Dehydro-3-deoxy-L-arabinonate <=> 2,5-Dioxopentanoate. 2-Dehydro-3-deoxy-L-arabinonate <=> 2,5-Dioxopentanoate + H2O (R02278, EC 4.2.1.43). Catalysed by 2-keto-3-deoxy-L-arabinonate dehydratase: araD (Fuma_05619).
* D-Galactaro-1,4-lactone <=> 5-Dehydro-4-deoxy-D-glucarate (R10847, EC 5.5.1.27). Catalysed by D-galactarolactone cycloisomerase: yitF (Fuma_05789).
* 2-Dehydro-3-deoxy-D-xylonate <=> 2,5-Dioxopentanoate. 2-Dehydro-3-deoxy-D-xylonate <=> 2,5-Dioxopentanoate + H2O (R09186, EC 4.2.1.141). Catalysed by 2-dehydro-3-deoxy-D-arabinonate dehydratase: Fuma_03150.

[Modules complete in this genome]
* UDP-GlcA/GalA biosynthesis, UDP-Glc => UDP-GlcA => UDP-GalA (M00999)
